A KEGG organism pathway
Organism: Moniliophthora perniciosa (Eukaryotes > Fungi > Basidiomycetes > Agaricomycetes)
Projected from a reference pathway through KEGG orthologs, so not all of it need apply to this organism.

Reaction sequence 1 (genes listed for only part of it)
1. 5-Phospho-alpha-D-ribose 1-diphosphate + L-Glutamine => 5-Phosphoribosylamine. Reaction R01072. No gene is listed for this step.
2. 5-Phosphoribosylamine => 5'-Phosphoribosylglycinamide. ATP + 5-Phosphoribosylamine + Glycine <=> ADP + Orthophosphate + 5'-Phosphoribosylglycinamide (R04144, EC 6.3.4.13). Catalysed by phosphoribosylamine--glycine ligase / phosphoribosylformylglycinamidine cyclo-ligase: MPER_11028.
3. 5'-Phosphoribosylglycinamide => 5'-Phosphoribosyl-N-formylglycinamide. Reaction R04325 or R06974. No gene is listed for this step.
4. 5'-Phosphoribosyl-N-formylglycinamide => 2-(Formamido)-N1-(5'-phosphoribosyl)acetamidine. Reaction R04463. No gene is listed for this step.
5. 2-(Formamido)-N1-(5'-phosphoribosyl)acetamidine => Aminoimidazole ribotide. ATP + 2-(Formamido)-N1-(5'-phosphoribosyl)acetamidine <=> ADP + Orthophosphate + Aminoimidazole ribotide (R04208, EC 6.3.3.1). Catalysed by phosphoribosylamine--glycine ligase / phosphoribosylformylglycinamidine cyclo-ligase: MPER_11028.
6. Aminoimidazole ribotide => 5-Carboxyamino-1-(5-phospho-D-ribosyl)imidazole. Reaction R07404. No gene is listed for this step.
7. 5-Carboxyamino-1-(5-phospho-D-ribosyl)imidazole <=> 1-(5-Phospho-D-ribosyl)-5-amino-4-imidazolecarboxylate. Reaction R07405. No gene is listed for this step.
Alternative to steps 6-7: Aminoimidazole ribotide <=> 1-(5-Phospho-D-ribosyl)-5-amino-4-imidazolecarboxylate. 1-(5-Phospho-D-ribosyl)-5-amino-4-imidazolecarboxylate <=> Aminoimidazole ribotide + CO2 (R04209, EC 4.1.1.21). Catalysed by phosphoribosylaminoimidazole carboxylase: MPER_11161.
8. 1-(5-Phospho-D-ribosyl)-5-amino-4-imidazolecarboxylate <=> 1-(5'-Phosphoribosyl)-5-amino-4-(N-succinocarboxamide)-imidazole. ATP + 1-(5-Phospho-D-ribosyl)-5-amino-4-imidazolecarboxylate + L-Aspartate <=> ADP + Orthophosphate + 1-(5'-Phosphoribosyl)-5-amino-4-(N-succinocarboxamide)-imidazole (R04591, EC 6.3.2.6). Catalysed by phosphoribosylaminoimidazole-succinocarboxamide synthase: MPER_11578.
9. 1-(5'-Phosphoribosyl)-5-amino-4-(N-succinocarboxamide)-imidazole <=> 1-(5'-Phosphoribosyl)-5-amino-4-imidazolecarboxamide. Reaction R04559. No gene is listed for this step.
10. 1-(5'-Phosphoribosyl)-5-amino-4-imidazolecarboxamide => 1-(5'-Phosphoribosyl)-5-formamido-4-imidazolecarboxamide. 10-Formyltetrahydrofolate + 1-(5'-Phosphoribosyl)-5-amino-4-imidazolecarboxamide <=> Tetrahydrofolate + 1-(5'-Phosphoribosyl)-5-formamido-4-imidazolecarboxamide (R04560, EC 2.1.2.3). Catalysed by phosphoribosylaminoimidazolecarboxamide formyltransferase / IMP cyclohydrolase: MPER_08844.
11. 1-(5'-Phosphoribosyl)-5-formamido-4-imidazolecarboxamide <=> IMP. IMP + H2O <=> 1-(5'-Phosphoribosyl)-5-formamido-4-imidazolecarboxamide (R01127, EC 3.5.4.10). Catalysed by phosphoribosylaminoimidazolecarboxamide formyltransferase / IMP cyclohydrolase: MPER_08844.

Reaction sequence 2 (genes listed for only part of it)
1. IMP => Xanthosine 5'-phosphate. IMP + NAD+ + H2O <=> Xanthosine 5'-phosphate + NADH + H+ (R01130, EC 1.1.1.205). Catalysed by IMP dehydrogenase: MPER_11707.
2. Xanthosine 5'-phosphate => GMP. ATP + Xanthosine 5'-phosphate + Ammonia <=> AMP + Diphosphate + GMP (R01230, EC 6.3.5.2). Catalysed by GMP synthase (glutamine-hydrolysing): MPER_12279. Alternatively: ATP + Xanthosine 5'-phosphate + L-Glutamine + H2O <=> AMP + Diphosphate + GMP + L-Glutamate (R01231, EC 6.3.5.2). Catalysed by GMP synthase (glutamine-hydrolysing): MPER_12279.
3. GMP <=> GDP. Reaction R00332. No gene is listed for this step.
4. GDP <=> GTP. ATP + GDP <=> ADP + GTP (R00330, EC 2.7.4.6). Catalysed by nucleoside-diphosphate kinase: MPER_13505.

Reaction sequence 3
1. ADP => dADP. dADP + Thioredoxin disulfide + H2O <=> Thioredoxin + ADP (R02017, EC 1.17.4.1). Catalysed by ribonucleoside-diphosphate reductase subunit M2: MPER_06792, MPER_09958.
2. dADP <=> dATP. ATP + dADP <=> ADP + dATP (R01137, EC 2.7.4.6). Catalysed by nucleoside-diphosphate kinase: MPER_13505.
3. New starting compound: GDP => dGDP. dGDP + Thioredoxin disulfide + H2O <=> GDP + Thioredoxin (R02019, EC 1.17.4.1). Catalysed by ribonucleoside-diphosphate reductase subunit M2: MPER_06792, MPER_09958.
4. dGDP <=> dGTP. ATP + dGDP <=> ADP + dGTP (R01857, EC 2.7.4.6). Catalysed by nucleoside-diphosphate kinase: MPER_13505.
5. New starting compound: CDP => dCDP. dCDP + Thioredoxin disulfide + H2O <=> Thioredoxin + CDP (R02024, EC 1.17.4.1). Catalysed by ribonucleoside-diphosphate reductase subunit M2: MPER_06792, MPER_09958.
6. dCDP => dCTP. ATP + dCDP <=> ADP + dCTP (R02326, EC 2.7.4.6). Catalysed by nucleoside-diphosphate kinase: MPER_13505.
7. New starting compound: UDP => dUDP. dUDP + Thioredoxin disulfide + H2O <=> Thioredoxin + UDP (R02018, EC 1.17.4.1). Catalysed by ribonucleoside-diphosphate reductase subunit M2: MPER_06792, MPER_09958.
8. dUDP => dUTP. ATP + dUDP <=> ADP + dUTP (R02331, EC 2.7.4.6). Catalysed by nucleoside-diphosphate kinase: MPER_13505.

Reaction sequence 4 (genes listed for only part of it)
1. IMP => N6-(1,2-Dicarboxyethyl)-AMP. GTP + IMP + L-Aspartate <=> GDP + Orthophosphate + N6-(1,2-Dicarboxyethyl)-AMP (R01135, EC 6.3.4.4). Catalysed by adenylosuccinate synthase: MPER_08328.
2. N6-(1,2-Dicarboxyethyl)-AMP => AMP. Reaction R01083. No gene is listed for this step.
3. AMP <=> ADP. ATP + AMP <=> 2 ADP (R00127, EC 2.7.4.3). Catalysed by adenylate kinase: MPER_04535.
4. ADP <=> ATP. ATP + NDP <=> ADP + Nucleoside triphosphate (R00331, EC 2.7.4.6). Catalysed by nucleoside-diphosphate kinase: MPER_13505.

Further reactions
Adenosine => Inosine. Adenosine + H2O <=> Inosine + Ammonia (R01560, EC 3.5.4.4). Catalysed by adenosine deaminase CECR1: MPER_10026.
Inosine <=> Hypoxanthine. Inosine + Orthophosphate <=> Hypoxanthine + alpha-D-Ribose 1-phosphate (R01863, EC 2.4.2.1). Catalysed by purine-nucleoside phosphorylase: MPER_05096.
Urate => 5-Hydroxyisourate. Urate + Oxygen + H2O <=> 5-Hydroxyisourate + Hydrogen peroxide (R02106, EC 1.7.3.3). Catalysed by urate oxidase: MPER_10554.
5-Hydroxyisourate => 5-Hydroxy-2-oxo-4-ureido-2,5-dihydro-1H-imidazole-5-carboxylate. 5-Hydroxyisourate + H2O <=> 5-Hydroxy-2-oxo-4-ureido-2,5-dihydro-1H-imidazole-5-carboxylate (R06601, EC 3.5.2.17). Catalysed by 5-hydroxyisourate hydrolase: MPER_02913.
Guanosine <=> Guanine. Guanosine + Orthophosphate <=> Guanine + alpha-D-Ribose 1-phosphate (R02147, EC 2.4.2.1). Catalysed by purine-nucleoside phosphorylase: MPER_05096.
D-Ribose 5-phosphate => 5-Phospho-alpha-D-ribose 1-diphosphate. ATP + D-Ribose 5-phosphate <=> AMP + 5-Phospho-alpha-D-ribose 1-diphosphate (R01049, EC 2.7.6.1). Catalysed by ribose-phosphate pyrophosphokinase: MPER_10248.
1-(5'-Phosphoribosyl)-5-amino-4-imidazolecarboxamide <=> 5-Amino-4-imidazolecarboxyamide. 1-(5'-Phosphoribosyl)-5-amino-4-imidazolecarboxamide + Diphosphate <=> 5-Amino-4-imidazolecarboxyamide + 5-Phospho-alpha-D-ribose 1-diphosphate (R04378, EC 2.4.2.7). Catalysed by adenine phosphoribosyltransferase: MPER_01612.
Adenine <=> Deoxyadenosine. Deoxyadenosine + Orthophosphate <=> Adenine + 2-Deoxy-D-ribose 1-phosphate (R02557, EC 2.4.2.1). Catalysed by purine-nucleoside phosphorylase: MPER_05096.
dAMP <=> dADP. ATP + dAMP <=> ADP + dADP (R01547, EC 2.7.4.3). Catalysed by adenylate kinase: MPER_04535.
Deoxyadenosine => Deoxyinosine. Deoxyadenosine + H2O <=> Deoxyinosine + Ammonia (R02556, EC 3.5.4.4). Catalysed by adenosine deaminase CECR1: MPER_10026.
Deoxyinosine <=> Hypoxanthine. Deoxyinosine + Orthophosphate <=> Hypoxanthine + 2-Deoxy-D-ribose 1-phosphate (R02748, EC 2.4.2.1). Catalysed by purine-nucleoside phosphorylase: MPER_05096.
AMP <=> Adenine. AMP + Diphosphate <=> Adenine + 5-Phospho-alpha-D-ribose 1-diphosphate (R00190, EC 2.4.2.7). Catalysed by adenine phosphoribosyltransferase: MPER_01612.
Adenosine <=> AMP. ATP + Adenosine <=> ADP + AMP (R00185, EC 2.7.1.20). Catalysed by adenosine kinase: MPER_12242.
Adenosine <=> Adenine. Adenosine + Orthophosphate <=> Adenine + alpha-D-Ribose 1-phosphate (R01561, EC 2.4.2.1). Catalysed by purine-nucleoside phosphorylase: MPER_05096.
Xanthosine <=> Xanthine. Xanthosine + Orthophosphate <=> Xanthine + alpha-D-Ribose 1-phosphate (R02297, EC 2.4.2.1). Catalysed by purine-nucleoside phosphorylase: MPER_05096.
3',5'-Cyclic AMP => AMP. 3',5'-Cyclic AMP + H2O <=> AMP (R00191, EC 3.1.4.17). Catalysed by 3',5'-cyclic-nucleotide phosphodiesterase: MPER_09418, MPER_06300.
dGTP => dGMP. dGTP + H2O <=> dGMP + Diphosphate (R01855, EC 3.6.1.-). Catalysed by XTP/dITP diphosphohydrolase: MPER_01601.
dZDP => dZTP. dZDP + ATP <=> dZTP + ADP (R12853, EC 2.7.4.6). Catalysed by nucleoside-diphosphate kinase: MPER_13505.
Deoxyguanosine <=> Guanine. Deoxyguanosine + Orthophosphate <=> Guanine + 2-Deoxy-D-ribose 1-phosphate (R01969, EC 2.4.2.1). Catalysed by purine-nucleoside phosphorylase: MPER_05096.
Guanosine 3'-diphosphate 5'-triphosphate <=> Guanosine 3',5'-bis(diphosphate). Guanosine 3'-diphosphate 5'-triphosphate + H2O <=> Guanosine 3',5'-bis(diphosphate) + Orthophosphate (R03409, EC 3.6.1.11). Catalysed by exopolyphosphatase: MPER_09825.
3',5'-Cyclic GMP => GMP. 3',5'-Cyclic GMP + H2O <=> GMP (R01234, EC 3.1.4.17). Catalysed by 3',5'-cyclic-nucleotide phosphodiesterase: MPER_09418, MPER_06300.
IDP <=> ITP. ATP + IDP <=> ADP + ITP (R00722, EC 2.7.4.6). Catalysed by nucleoside-diphosphate kinase: MPER_13505.
ITP => IMP. ITP + H2O <=> IMP + Diphosphate (R00720, EC 3.6.1.66). Catalysed by XTP/dITP diphosphohydrolase: MPER_01601.
ADP-ribose => D-Ribose 5-phosphate. ADP-ribose + H2O <=> AMP + D-Ribose 5-phosphate (R01054, EC 3.6.1.13, 3.6.1.-). Catalysed by ADP-ribose diphosphatase: MPER_07852.
alpha-D-Ribose 1-phosphate <=> D-Ribose 5-phosphate (R01057, EC 5.4.2.2). Catalysed by phosphoglucomutase: MPER_15840.
XTP => Xanthosine 5'-phosphate. XTP + H2O <=> Xanthosine 5'-phosphate + Diphosphate (R02720, EC 3.6.1.66). Catalysed by XTP/dITP diphosphohydrolase: MPER_01601.
dIDP <=> dITP. ATP + dIDP <=> ADP + dITP (R03530, EC 2.7.4.6). Catalysed by nucleoside-diphosphate kinase: MPER_13505.
dITP => 2'-Deoxyinosine 5'-phosphate. dITP + H2O <=> 2'-Deoxyinosine 5'-phosphate + Diphosphate (R03531, EC 3.6.1.66). Catalysed by XTP/dITP diphosphohydrolase: MPER_01601.
Sulfate => Adenylyl sulfate. ATP + Sulfate <=> Diphosphate + Adenylyl sulfate (R00529, EC 2.7.7.4). Catalysed by sulfate adenylyltransferase: MPER_08634.

The pathway described above: Purine metabolism - Moniliophthora perniciosa
KEGG pathway mpr00230
Class: Metabolism > Nucleotide metabolism

Modules complete in this genome
PRPP biosynthesis, ribose-5P => PRPP (M00005)
